# Glutathione metabolism - Prevotella multiformis
KEGG pathway pmuf00480
Organism: Prevotella multiformis (Prokaryotes > Bacteria > Bacteroidota > Prevotella)
Derived from the reference map by orthology, which does not show that the pathway is active here.
Only part of this genome's gene assignments is listed here.
Class: Metabolism > Metabolism of other amino acids

Reactions
  Glutathione => Glutathione disulfide. Hydrogen peroxide + 2 Glutathione <=> Glutathione disulfide + 2 H2O (R00274, EC 1.11.1.9). Catalysed by glutathione peroxidase: J4864_02520, J4864_08500.
  Cys-Gly => Glycine + L-Cysteine. Cys-Gly + H2O <=> L-Cysteine + Glycine (R00899, EC 3.4.13.-). Catalysed by dipeptidase D: J4864_10185.
  R-S-Cysteinylglycine => S-Substituted L-cysteine + Glycine. R-S-Cysteinylglycine + H2O <=> S-Substituted L-cysteine + Glycine (R04951, EC 3.4.13.-). Catalysed by dipeptidase D: J4864_10185.
